One subsystem of AGORA2 Leptotrichia shahii DSM 19757, a genome-scale metabolic model of Leptotrichia shahii DSM 19757, version 2.01: 15 reactions and 4 genes.
Reactions are grouped by the subsystem they have in other AGORA2 strains.

1. aconitase (half-reaction A, Citrate hydro-lyase), EC 4.2.1.3
   Citrate <-> cis-Aconitate + Water  (cytoplasm)
   Genes: B031_RS0103000 and unknown gene

2. aconitase (half-reaction B, Isocitrate hydro-lyase), EC 4.2.1.3
   cis-Aconitate + Water <-> Isocitrate  (cytoplasm)
   Genes: B031_RS0103000 and unknown gene

3. isocitrate dehydrogenase NAD, EC 1.1.1.41
   Isocitrate + Nicotinamide adenine dinucleotide <-> 2-Oxoglutarate + Carbon dioxide + Nicotinamide adenine dinucleotide - reduced  (cytoplasm)
   Genes: B031_RS0102995

4. isocitrate dehydrogenase (NADP), EC 1.1.1.42
   Isocitrate + Nicotinamide adenine dinucleotide phosphate <-> 2-Oxoglutarate + Carbon dioxide + Nicotinamide adenine dinucleotide phosphate - reduced  (cytoplasm)

5. Oxaloacetate synthase, reversible, EC 2.3.3.1, 2.3.3.3, 4.1.3.7
   Citrate + Coenzyme A + proton <-> Acetyl-CoA + Water + Oxaloacetate  (cytoplasm)
   Genes: B031_RS0102990

6. Malate Dehydrogenase, EC 1.1.1.299, 1.1.1.37
   L-malate + Nicotinamide adenine dinucleotide <-> proton + Nicotinamide adenine dinucleotide - reduced + Oxaloacetate  (cytoplasm)

7. phosphoenolpyruvate carboxykinase, EC 4.1.1.49
   ATP + Oxaloacetate -> ADP + Carbon dioxide + Phosphoenolpyruvate  (cytoplasm)

8. succinate dehyrdogenase, EC 1.3.99.1
   Flavin adenine dinucleotide reduced + Ubiquinone-8 <-> Flavin adenine dinucleotide oxidized + Ubiquinol-8  (cytoplasm)

9. fumarate reductase, EC 1.3.99.1
   Fumarate + Menaquinol 8 -> Menaquinone 8 + Succinate  (cytoplasm)

10. succinate dehydrogenase, EC 1.3.5.2
   Flavin adenine dinucleotide oxidized + Succinate <-> Flavin adenine dinucleotide reduced + Fumarate  (cytoplasm)

11. fumarate reductase, EC 1.3.99.1
   2-Demethylmenaquinol 8 + Fumarate -> 2-Demethylmenaquinone 8 + Succinate  (cytoplasm)

12. succinate dehydrogenase (irreversible), EC 1.3.5.2
   Ubiquinone-8 + Succinate -> Fumarate + Ubiquinol-8  (cytoplasm)

13. fumarate reductase, EC 1.3.99.1
   Fumarate + Ubiquinol-8 -> Ubiquinone-8 + Succinate  (cytoplasm)

14. Fumarase, EC 4.2.1.2
   Fumarate + Water <-> L-malate  (cytoplasm)

15. malic enzyme (NAD), EC 1.1.1.38
   L-malate + Nicotinamide adenine dinucleotide -> Carbon dioxide + Nicotinamide adenine dinucleotide - reduced + Pyruvate  (cytoplasm)
   Genes: B031_RS0101590

Subsystem: Citric acid cycle